MapMan bin: Protein biosynthesis > ribosome biogenesis > small ribosomal subunit (SSU) > SSU processome > pre-40S ribosomal subunit nuclear assembly > assembly factor (FAP7)
Species: Populus trichocarpa
Database: MapMan bin assignment (PLAZA 5.0)
Identifier: 17.1.3.2.1.15
Parent bin: Protein biosynthesis > ribosome biogenesis > small ribosomal subunit (SSU) > SSU processome > pre-40S ribosomal subunit nuclear assembly

Genes assigned to this bin (2):
- LOC7462257 (adenylate kinase isoenzyme 6 homolog)
- LOC7484346 (adenylate kinase isoenzyme 6 homolog)
